Organism: Pyrus bretschneideri
Source: PlantRegMap
Method: promoter scan with the factor's binding motif, no further support

Genes with the motif in their promoter (111):
Pbr030651.1, Pbr040373.2, Pbr010251.1, Pbr002572.1, Pbr000746.1, Pbr023122.1, Pbr011299.1, Pbr038447.1, Pbr023960.1, Pbr019650.1, Pbr003813.1, Pbr019514.2, Pbr032381.1, Pbr016814.1, Pbr023712.1, Pbr005342.1, Pbr016629.1, Pbr006981.1, Pbr033122.1, Pbr027203.1, Pbr017573.1, Pbr035883.1, Pbr028686.1, Pbr037256.1, Pbr038939.1,
Pbr028560.1, Pbr042116.1, Pbr024063.1, Pbr024983.1, Pbr013076.1, Pbr023428.1, Pbr031181.1, Pbr032757.1, Pbr003930.1, Pbr014801.1, Pbr038363.1, Pbr037830.1, Pbr033548.2, Pbr004438.1, Pbr028687.1, Pbr004470.1, Pbr040080.1, Pbr041474.1, Pbr027919.1, Pbr029083.1, Pbr019233.1, Pbr039400.1, Pbr040737.1, Pbr007903.1, Pbr004346.1,
Pbr016447.1, Pbr025176.1, Pbr012421.1, Pbr009389.1, Pbr016851.1, Pbr042647.1, Pbr027924.1, Pbr006692.1, Pbr013908.1, Pbr002910.1, Pbr037744.1, Pbr025694.1, Pbr032877.1, Pbr017285.1, Pbr016956.1, Pbr008894.1, Pbr030044.1, Pbr003605.1, Pbr035236.1, Pbr019771.2, Pbr022228.1, Pbr015488.1, Pbr036880.1, Pbr012487.1, Pbr037210.1,
Pbr025074.1, Pbr027698.1, Pbr040365.1, Pbr041552.1, Pbr028979.1, Pbr021884.1, Pbr015508.1, Pbr018578.1, Pbr042113.1, Pbr016215.1, Pbr036254.1, Pbr039081.1, Pbr014464.1, Pbr042685.1, Pbr008101.1, Pbr030344.1, Pbr025381.1, Pbr000341.1, Pbr003818.1, Pbr005760.1, Pbr032939.1, Pbr028199.1, Pbr000658.1, Pbr024590.1, Pbr035215.1,
Pbr034316.1, Pbr033237.1, Pbr037113.1, Pbr028035.1, Pbr028331.1, Pbr023359.1, Pbr027123.1, Pbr013312.1, Pbr037139.1, Pbr024389.1, Pbr007284.1

Regulon: Pbr019278.1 targets
